# NFASC
Organism: Gallus gallus
Protein name: Neurofascin

Ligands in cell-cell communication lists:
- CNTN1 (Contactin-1): listed by ConnectomeDB2025; inferred from the human pair; PMID 27017186, 31501903
- CNTNAP1: listed by ConnectomeDB2025; inferred from the human pair; PMID 11839274
- NRCAM: listed by ConnectomeDB2025; inferred from the human pair; PMID 11728309